# Steroid degradation - Bacillus velezensis YAU B9601-Y2
KEGG pathway bqy00984
Organism: Bacillus velezensis YAU B9601-Y2 (Prokaryotes > Bacteria > Bacilli > Bacillus)
Projected from a reference pathway through KEGG orthologs, so not all of it need apply to this organism.
Class: Metabolism > Xenobiotics biodegradation and metabolism

## Reactions
3-[(3aS,4S,5R,7aS)-5-Hydroxy-7a-methyl-1-oxooctahydro-1H-inden-4-yl]-3-oxopropanoyl-CoA => Acetyl-CoA + (3aS,4S,5R,7aS)-5-Hydroxy-7a-methyl-1-oxooctahydro-1H-indene-4-carboxyl-CoA. 3-[(3aS,4S,5R,7aS)-5-Hydroxy-7a-methyl-1-oxooctahydro-1H-inden-4-yl]-3-oxopropanoyl-CoA + CoA <=> (3aS,4S,5R,7aS)-5-Hydroxy-7a-methyl-1-oxooctahydro-1H-indene-4-carboxyl-CoA + Acetyl-CoA (R13479, EC 2.3.1.16). Catalysed by acetyl-CoA acyltransferase: yusK (MUS_3586).
9-Carboxy-6-methyl-3,7-dioxononanoyl-CoA => Acetyl-CoA + 7-Carboxy-4-methyl-5-oxoheptanoyl-CoA. 9-Carboxy-6-methyl-3,7-dioxononanoyl-CoA + CoA <=> 7-Carboxy-4-methyl-5-oxoheptanoyl-CoA + Acetyl-CoA (R13483, EC 2.3.1.16). Catalysed by acetyl-CoA acyltransferase: yusK.
3,24-Dioxocholest-4-en-26-oyl-CoA => Propanoyl-CoA + 3-Oxochol-4-en-24-oyl-CoA. 3,24-Dioxocholest-4-en-26-oyl-CoA + CoA <=> 3-Oxochol-4-en-24-oyl-CoA + Propanoyl-CoA (R13467, EC 2.3.1.16). Catalysed by acetyl-CoA acyltransferase: yusK.
3,22-Dioxochol-4-en-24-oyl-CoA => Acetyl-CoA + 3-Oxopregnene-20-carboxyl-CoA. 3,22-Dioxochol-4-en-24-oyl-CoA + CoA <=> 3-Oxopregnene-20-carboxyl-CoA + Acetyl-CoA (R13471, EC 2.3.1.16). Catalysed by acetyl-CoA acyltransferase: yusK.
